# Glycerophospholipid metabolism - Lysinibacillus capsici
KEGG pathway lcap00564
Organism: Lysinibacillus capsici (Prokaryotes > Bacteria > Bacilli > Lysinibacillus)
Derived from the reference map by orthology, which does not show that the pathway is active here.
Class: Metabolism > Lipid metabolism

Phosphatidylethanolamine (PE) biosynthesis, PA => PS => PE (module M00093, complete in this genome)
(1) Phosphatidate => CDP-diacylglycerol. CTP + Phosphatidate <=> Diphosphate + CDP-diacylglycerol (R01799, EC 2.7.7.41). Catalysed by phosphatidate cytidylyltransferase: ICJ70_19070.
(2) CDP-diacylglycerol => Phosphatidylserine. CDP-diacylglycerol + L-Serine <=> CMP + Phosphatidylserine (R01800, EC 2.7.8.8). Catalysed by CDP-diacylglycerol---serine O-phosphatidyltransferase: pssA (ICJ70_08405).
(3) Phosphatidylserine => Phosphatidylethanolamine. Phosphatidylserine <=> Phosphatidylethanolamine + CO2 (R02055, EC 4.1.1.65). Catalysed by phosphatidylserine decarboxylase: ICJ70_08410.

Further reactions
- 1,2-Diacyl-sn-glycerol => Phosphatidate. ATP + 1,2-Diacyl-sn-glycerol <=> ADP + Phosphatidate (R02240, EC 2.7.1.107). Catalysed by diacylglycerol kinase (ATP): ICJ70_03895.
- sn-Glycero-3-phosphocholine => sn-Glycerol 3-phosphate + Choline. sn-Glycero-3-phosphocholine + H2O <=> Choline + sn-Glycerol 3-phosphate (R01030, EC 3.1.4.46). Catalysed by glycerophosphoryl diester phosphodiesterase: ICJ70_09590, ICJ70_15470, ICJ70_19915, ICJ70_22405.
- sn-Glycerol 3-phosphate <=> Glycerone phosphate. sn-Glycerol 3-phosphate + NAD+ <=> Glycerone phosphate + NADH + H+ (R00842, EC 1.1.1.94). Catalysed by glycerol-3-phosphate dehydrogenase (NAD(P)+): ICJ70_17395.
- 1-Acyl-sn-glycerol 3-phosphate => Phosphatidate. Phosphatidate + CoA <=> 1-Acyl-sn-glycerol 3-phosphate + Acyl-CoA (R02241, EC 2.3.1.51). Catalysed by 1-acyl-sn-glycerol-3-phosphate acyltransferase: ICJ70_02725.
- sn-Glycerol 1-phosphate => Heptaprenylglyceryl phosphate. sn-Glycerol 1-phosphate + all-trans-Heptaprenyl diphosphate <=> Heptaprenylglyceryl phosphate + Diphosphate (R12699, EC 2.5.1.-). Catalysed by heptaprenylglyceryl phosphate synthase: ICJ70_03855.
- Heptaprenylglycerol => Diacetylheptaprenylglycerol. Heptaprenylglycerol + 2 Acetyl-CoA <=> Diacetylheptaprenylglycerol + 2 CoA (R12701, EC 2.3.1.-). Catalysed by heptaprenylglycerol acetyltransferase: ICJ70_04940.
- sn-Glycerol 3-phosphate <=> Glycerone phosphate. sn-Glycerol 3-phosphate + NADP+ <=> Glycerone phosphate + NADPH + H+ (R00844, EC 1.1.1.94). Catalysed by glycerol-3-phosphate dehydrogenase (NAD(P)+): ICJ70_17395.
- sn-Glycerol 3-phosphate <=> Glycerone phosphate. sn-Glycerol 3-phosphate + FAD <=> Glycerone phosphate + FADH2 (R00848, EC 1.1.5.3). Catalysed by glycerol-3-phosphate dehydrogenase: ICJ70_18630.
- sn-Glycerol 3-phosphate => 1-Acyl-sn-glycerol 3-phosphate. Acyl phosphate + sn-Glycerol 3-phosphate <=> 1-Acyl-sn-glycerol 3-phosphate + Orthophosphate (R12241, EC 2.3.1.275). Catalysed by acyl phosphate:glycerol-3-phosphate acyltransferase: plsY (ICJ70_11875), ICJ70_22545.
- Ethanolamine <=> Acetaldehyde. Ethanolamine <=> Acetaldehyde + Ammonia (R00749, EC 4.3.1.7). Catalysed by ethanolamine ammonia-lyase large subunit: ICJ70_16740; ethanolamine ammonia-lyase small subunit: eutC (ICJ70_16735); ethanolamine utilization protein EutA: ICJ70_16745.
- sn-Glycero-3-phosphoethanolamine => Ethanolamine + sn-Glycerol 3-phosphate. sn-Glycero-3-phosphoethanolamine + H2O <=> Ethanolamine + sn-Glycerol 3-phosphate (R01470, EC 3.1.4.46). Catalysed by glycerophosphoryl diester phosphodiesterase: ICJ70_09590, ICJ70_15470, ICJ70_19915, ICJ70_22405.
- CDP-diacylglycerol => Phosphatidylglycerophosphate. CDP-diacylglycerol + sn-Glycerol 3-phosphate <=> CMP + Phosphatidylglycerophosphate (R01801, EC 2.7.8.5). Catalysed by CDP-diacylglycerol---glycerol-3-phosphate 3-phosphatidyltransferase: pgsA (ICJ70_18870).
- Phosphatidylglycerol => Cardiolipin. 2 Phosphatidylglycerol <=> Cardiolipin + Glycerol (R07390, EC 2.7.8.-). Catalysed by cardiolipin synthase A/B: cls (ICJ70_03080).

Other genes on the map
- ICJ70_06535: alpha/beta hydrolase [K01048; EC 3.1.1.5]

Modules complete in this genome
- Phosphatidylethanolamine (PE) biosynthesis, PA => PS => PE (M00093)
